Organism: Micromonospora echinaurantiaca. Proteins placed by automatic annotation (unreviewed entries).

Sub-pathway: (S)-malate from fumarate
Step 1 of 1: fumarate hydratase (EC 4.2.1.2). Genes: fumC (GA0070609_5448, A0A1C5K4M2)
  (S)-malate = fumarate + H2O [RHEA:12460]

Sub-pathway: isocitrate from oxaloacetate
Step 1 of 2: citrate synthase (unknown stereospecificity) (EC 2.3.3.16); citrate (Si)-synthase (EC 2.3.3.1). Genes: GA0070609_2145 (A0A1C5HSF5), GA0070609_2678 (A0A1C5I2N8)
  oxaloacetate + acetyl-CoA + H2O = citrate + CoA + H(+) [RHEA:16845]
Step 2 of 2: aconitate hydratase (EC 4.2.1.3). Genes: GA0070609_1283 (A0A1C5HB15)
  citrate = D-threo-isocitrate [RHEA:10336]

Sub-pathway: succinyl-CoA from 2-oxoglutarate (dehydrogenase route)
Step 1 of 1: dihydrolipoyllysine-residue succinyltransferase (EC 2.3.1.61); oxoglutarate dehydrogenase (succinyl-transferring) (EC 1.2.4.2). Genes: GA0070609_0301 (A0A1C5GT13)
  N(6)-[(R)-dihydrolipoyl]-L-lysyl-[protein] + succinyl-CoA = N(6)-[(R)-S(8)-succinyldihydrolipoyl]-L-lysyl-[protein] + CoA [RHEA:15213]
  N(6)-[(R)-lipoyl]-L-lysyl-[protein] + 2-oxoglutarate + H(+) = N(6)-[(R)-S(8)-succinyldihydrolipoyl]-L-lysyl-[protein] + CO2 [RHEA:12188]

Sub-pathway: succinate from succinyl-CoA (ligase route)
Step 1 of 1: succinate--CoA ligase (ADP-forming) (EC 6.2.1.5); succinate--CoA ligase (GDP-forming) (EC 6.2.1.4). Genes: sucD (GA0070609_0132, A0A1C5GPC8), sucC (GA0070609_0131, A0A1C5GPG7)
  succinate + ATP + CoA = succinyl-CoA + ADP + phosphate [RHEA:17661]
  GTP + succinate + CoA = succinyl-CoA + GDP + phosphate [RHEA:22120]

Not placed at a step:
Other members. Genes: GA0070609_1703 (A0A1C5HIU6), GA0070609_2677 (A0A1C5I344), GA0070609_6381 (A0A1C5KC28)

Pathway: tricarboxylic acid cycle (carbohydrate metabolism) in Micromonospora echinaurantiaca.
